A KEGG organism pathway
Organism: Glaciimonas sp. PAMC28666 (Prokaryotes > Bacteria > Betaproteobacteria > Glaciimonas)
The steps and any description are KEGG's general ones. This genome's genes are matched to them by orthology.

Reactions
L-Tyrosine <=> 3-(4-Hydroxyphenyl)pyruvate. L-Tyrosine + 2-Oxoglutarate <=> 3-(4-Hydroxyphenyl)pyruvate + L-Glutamate (R00734, EC 2.6.1.57, 2.6.1.9). Catalysed by histidinol-phosphate aminotransferase: JQN73_05500, JQN73_09170; aromatic-amino-acid transaminase: JQN73_17025.
Prephenate => 3-(4-Hydroxyphenyl)pyruvate. Prephenate + NAD+ <=> 3-(4-Hydroxyphenyl)pyruvate + CO2 + NADH + H+ (R01728, EC 1.3.1.12). Catalysed by prephenate dehydrogenase: JQN73_05495.

This pathway is Novobiocin biosynthesis - Glaciimonas sp. PAMC28666.
KEGG pathway glc00401
Class: Metabolism > Biosynthesis of other secondary metabolites
